L-alanine degradation via dehydrogenase pathway in Microlunatus elymi

Class: Amino-acid degradation. Proteins placed by automatic annotation (unreviewed entries).

Sub-pathway: NH(3) and pyruvate from L-alanine
Step 1 of 1: alanine dehydrogenase (EC 1.4.1.1). Genes: ald (FOE78_16375, A0A516Q1I8)
  L-alanine + NAD(+) + H2O = pyruvate + NH4(+) + NADH + H(+) [RHEA:18405]
